Selenocysteinyl-tRNA(Sec) biosynthesis in Pilimelia terevasa

Class: Aminoacyl-tRNA biosynthesis. Proteins placed by automatic annotation (unreviewed entries).

Sub-pathway: L-seryl-tRNA(Sec) from L-serine and tRNA(Sec)
Step 1 of 1: serine--tRNA ligase (EC 6.1.1.11). Genes: serS (GCM10010124_27230, A0A8J3BMG1)
  tRNA(Ser) + L-serine + ATP = L-seryl-tRNA(Ser) + AMP + diphosphate + H(+) [RHEA:12292]
  tRNA(Sec) + L-serine + ATP = L-seryl-tRNA(Sec) + AMP + diphosphate + H(+) [RHEA:42580]

Sub-pathway: selenocysteinyl-tRNA(Sec) from L-seryl-tRNA(Sec) (bacterial route)
Step 1 of 1: L-seryl-tRNA(Sec) selenium transferase (EC 2.9.1.1). Genes: selA (GCM10010124_12180, A0A8J3BH99)
  L-seryl-tRNA(Sec) + selenophosphate + H(+) = L-selenocysteinyl-tRNA(Sec) + phosphate [RHEA:22728]
